# Other types of O-glycan biosynthesis - Periplaneta americana (American cockroach)
KEGG pathway pame00514
Organism: Periplaneta americana (American cockroach) (Eukaryotes > Animals > Insects > other Insecta)
Genes are placed on KEGG's reference pathway by orthology. The organism may not use every step.
Class: Metabolism > Glycan biosynthesis and metabolism

## Reactions
UDP-alpha-D-galactose + Procollagen 5-hydroxy-L-lysine <=> UDP + 5-(D-Galactosyloxy)-L-lysine-procollagen (R03380, EC 2.4.1.50). Catalysed by collagen beta-1,O-galactosyltransferase: 138716520.
UDP-N-acetyl-D-galactosamine + [Protein]-L-serine <=> UDP + Tn antigen (R05907, EC 2.4.1.41). Catalysed by polypeptide N-acetylgalactosaminyltransferase: 138695348, Pgant9 (138696684), 138698339, 138705940, Pgant7 (138715427), Pgant2 (138715475), Pgant5 (138716154), 138716411.
UDP-D-galactose + Tn antigen <=> UDP + Thomsen-Friedenreich antigen (R05908, EC 2.4.1.122). Catalysed by glycoprotein-N-acetylgalactosamine 3-beta-galactosyltransferase: 138695925, 138698556, 138700911, 138701190.
Dolichyl phosphate D-mannose + [Protein]-L-serine <=> Dolichyl phosphate + G13027 (R07620, EC 2.4.1.109). Catalysed by dolichyl-phosphate-mannose-protein mannosyltransferase: tw (138693128), rt (138711144).
UDP-D-xylose + G13051 <=> UDP + G03532 (R09290, EC 2.4.2.42). Catalysed by UDP-D-xylose:beta-D-glucoside alpha-1,3-D-xylosyltransferase: shams (138696530).
GDP-L-fucose + [Protein]-L-serine <=> GDP + G13052 (R09295, EC 2.4.1.221). Catalysed by peptide-O-fucosyltransferase: O-fut1 (138703513), O-fut2 (138706736).
UDP-N-acetyl-D-glucosamine + G13052 <=> UDP + G13053 (R09296, EC 2.4.1.222). Catalysed by fringe: fng (138708741).
UDP-N-acetyl-D-glucosamine + [Protein]-L-serine <=> UDP + G12573 (R09304, EC 2.4.1.255). Catalysed by protein O-GlcNAc transferase: sxc (138706963); EGF domain-specific O-GlcNAc transferase: Eogt (138710828).
UDP-D-glucose + [Protein]-L-serine <=> UDP + G13051 (R09315, EC 2.4.1.376). Catalysed by EGF-domain serine glucosyl/xylosyltransferase: 138708188.
UDP-D-glucose + G13052 <=> UDP + G10981 (R09316, EC 2.4.1.-). Catalysed by UDP-glucose:O-linked fucose beta-1,3-glucosyltransferase: 138714846.
UDP-D-glucuronate + Thomsen-Friedenreich antigen <=> UDP + Glucuronylated core 1 glycans (linear) (R12482, EC 2.4.1.135). Catalysed by beta-1,3-glucuronyltransferase P: 138704649, 138707899.
UDP-D-xylose + G03532 <=> UDP + G10913 (R12637, EC 2.4.2.62). Catalysed by xylosyl alpha-1,3-xylosyltransferase: Xxylt (138706310).
